Tgif disruption of Shh signaling
Organism: Bos taurus. WikiPathways WP3674.
This pathway was inferred from Homo sapiens pathway WP3674.gpml (WP3674_r117841) with a 100.0% conversion rate.
Classified as: altered Hedgehog signaling pathway; genetic disease; signaling pathway; skeletogenic cell

Mutations in the Sonic Hedgehog (SHH) gene result in HPE in humans and mice, and the Shh pathway is targeted by other mutations that cause holoprosencephaly (HPE). HPE is a severe human genetic disease affecting craniofacial development of children.  The TGIF1 gene maps to the HPE4, and the heterozygous loss of the TGIF1 mutations are associated with HPE, however mouse models have yet to explain how the inhibition of TGIF causes the genetic disease Holoprosencephaly.  Using a conditional Tgif1 allele, Taniguchi, et al. showed that mouse embryos lacking both Tgif1 and the related Tgif2 have HPE-like phenotypes reminiscent of Shh null embryos.

Interactions:
- NODAL leads to SMAD2
- SMAD2 inhibits SHH (dashed line)
- SMAD2 leads to GLI3 (dashed line)
- SMAD2 leads to FGF8
- SHH inhibits GLI3
- SHH leads to NKX2-1 (inhibited by GLI3)
- GLI3 inhibits FGF8
- FGF8 leads to FOXG1
- TGIF2:TGIF1 complex inhibits SMAD2

Genes and proteins (9): TGIF2, SHH, NKX2-1, FGF8, SMAD2, FOXG1, TGIF1, GLI3, NODAL

References:
- Taniguchi K et al. (2012) Loss of Tgif function causes holoprosencephaly by disrupting the SHH signaling pathway. PLoS Genet. PMID 22383895